Phosphonate and phosphinate metabolism - Yersinia pestis CO92 (biovar Orientalis)
KEGG pathway ype00440
Organism: Yersinia pestis CO92 (biovar Orientalis) (Prokaryotes > Bacteria > Enterobacteria > Yersinia)
The steps and any description are KEGG's general ones. This genome's genes are matched to them by orthology.
Class: Metabolism > Metabolism of other amino acids

Natural products containing carbon-phosphorous bonds, so-called C-P compounds, are derivatives of phosphonate and phosphinate with substitution of alkyl group for hydrogen of phosphorus-hydrogen bonds. C-P compounds have been found in many organisms, but only protists and bacteria, mostly Actinobacteria, have biosynthetic capacity. A common reaction in the biosynthetic pathway is C-P bond forming reaction from phosphoenolpyruvate (PEP) to phosphonopyruvate (PnPy) catalyzed by PEP phosphomutase. 2-Aminoethylphosphonate (AEP) is the most abundant C-P compound in the natural world. AEP derivatives include phosphonoprotein, phosphonoglycan, and phosphonolipid. Other known C-P compounds are bioactive substances used in medicine (antibiotics) and agriculture (herbicide) such as fosfomycin, FR-33289, rhizocticin, and bialaphos.

Reactions
Methylphosphonate => alpha-D-Ribose 1-methylphosphonate 5-triphosphate. ATP + Methylphosphonate <=> alpha-D-Ribose 1-methylphosphonate 5-triphosphate + Adenine (R10185, EC 2.7.8.37). Catalysed by alpha-D-ribose 1-methylphosphonate 5-triphosphate synthase subunit PhnL: phnL (YPO3462); alpha-D-ribose 1-methylphosphonate 5-triphosphate synthase subunit PhnI: phnI (YPO3459); alpha-D-ribose 1-methylphosphonate 5-triphosphate synthase subunit PhnH: phnH (YPO3458); alpha-D-ribose 1-methylphosphonate 5-triphosphate synthase subunit PhnG: phnG (YPO3457).
alpha-D-Ribose 1-methylphosphonate 5-triphosphate => alpha-D-Ribose 1-methylphosphonate 5-phosphate. alpha-D-Ribose 1-methylphosphonate 5-triphosphate + H2O <=> alpha-D-Ribose 1-methylphosphonate 5-phosphate + Diphosphate (R10186, EC 3.6.1.63). Catalysed by alpha-D-ribose 1-methylphosphonate 5-triphosphate diphosphatase: phnM (YPO3463).
alpha-D-Ribose 1-methylphosphonate 5-phosphate => Methane + alpha-D-Ribose 1,2-cyclic phosphate 5-phosphate. alpha-D-Ribose 1-methylphosphonate 5-phosphate + S-Adenosyl-L-methionine + Reduced acceptor <=> alpha-D-Ribose 1,2-cyclic phosphate 5-phosphate + Methane + L-Methionine + 5'-Deoxyadenosine + Acceptor (R10204, EC 4.7.1.1). Catalysed by alpha-D-ribose 1-methylphosphonate 5-phosphate C-P lyase: phnJ (YPO3460).
alpha-D-Ribose 1,2-cyclic phosphate 5-phosphate => D-Ribose 1,5-bisphosphate. alpha-D-Ribose 1,2-cyclic phosphate 5-phosphate + H2O <=> D-Ribose 1,5-bisphosphate (R10205, EC 3.1.4.55). Catalysed by phosphoribosyl 1,2-cyclic phosphate phosphodiesterase: phnP (YPO3465).

Compounds on the reference map, across all species
Pyruvate; Acetate; Glycine; Formate; Phosphoenolpyruvate; Acetaldehyde; D-Ribose 5-phosphate; D-Ribose 1,5-bisphosphate; Methane; 3-Phosphonopyruvate; Phosphonoacetaldehyde; 2-Aminoethylphosphonate; L-Phosphinothricin; 2-Amino-3-phosphonopropanoate; CMP-2-aminoethylphosphonate; CMP-N-trimethyl-2-aminoethylphosphonate; Diacylglyceryl-2-aminoethylphosphonate; Diacylglyceryl-N-trimethyl-2-aminoethylphosphonate; Lipophosphonoglycan; (2-Amino-1-hydroxyethyl)phosphonate; N-Monomethyl-2-aminoethylphosphonate; N-Dimethyl-2-aminoethylphosphonate; Ceramide 2-aminoethylphosphonate; Phosphonoacetate; Ciliatocholate; 1-Carboxyvinyl carboxyphosphonate; 3-(Hydrohydroxyphosphoryl)pyruvate; 2-Hydroxyethylphosphonate; Hydroxymethylphosphonate; Phosphonoformate; Bialaphos; N-Trimethyl-2-aminoethylphosphonate; Rhizocticin B; 2-Oxo-4-phosphonobutanoate; FR 900098; Formylphosphonate; Rhizocticin A; Phosphonoformyl-CMP; 2-Phosphinomethylmalate; Deamino-alpha-keto-demethylphosphinothricin; N-Acetyldemethylphosphinothricin; N-Acetyldemethylphosphinothricin tripeptide; N-Acetylbialaphos; N-Acetylphosphinothricin; Rhizocticin C; Rhizocticin D; Demethylphosphinothricin; Methylphosphonate; alpha-D-Ribose 1-methylphosphonate 5-triphosphate; alpha-D-Ribose 1-methylphosphonate 5-phosphate; alpha-D-Ribose 1,2-cyclic phosphate 5-phosphate; D-Ribose 2,5-bisphosphate; 3-Phosphinomethylmalate; 2-Acetamidoethylphosphonate; N-Ethylacetamide; (R)-2-(Phosphonomethyl)malate

Related pathways
Glycolysis / Gluconeogenesis; Pentose phosphate pathway; Glycine, serine and threonine metabolism
